Organism: Corynebacterium urogenitale. Proteins placed by automatic annotation (unreviewed entries).

Member: pyridoxal 5'-phosphate synthase (glutamine hydrolyzing) (EC 4.3.3.6). Genes: pdxS (CUROG_05395, A0A5J6Z5T8)
  aldehydo-D-ribose 5-phosphate + D-glyceraldehyde 3-phosphate + L-glutamine = pyridoxal 5'-phosphate + L-glutamate + phosphate + 3 H2O + H(+) [RHEA:31507]
Member: pyridoxal 5'-phosphate synthase (glutamine hydrolyzing) (EC 4.3.3.6); glutaminase (EC 3.5.1.2). Genes: pdxT (CUROG_05385, A0A5J6Z652)
  aldehydo-D-ribose 5-phosphate + D-glyceraldehyde 3-phosphate + L-glutamine = pyridoxal 5'-phosphate + L-glutamate + phosphate + 3 H2O + H(+) [RHEA:31507]
  L-glutamine + H2O = L-glutamate + NH4(+) [RHEA:15889]

Pathway: pyridoxal 5'-phosphate biosynthesis (cofactor biosynthesis) in Corynebacterium urogenitale.
